Glycosaminoglycan metabolism

Organism: Dictyostelium discoideum
Source: Reactome R-DDI-1630316; GO: glycosaminoglycan metabolic process (GO:0030203)

Inferred computationally, by protein orthology, from the curated human pathway; names of forms and residue numbers follow that pathway's proteins.

Evidence (PubMed): 18201392, 820626

Part of: Carbohydrate metabolism
Contains the pathways:
- Transport and metabolism of PAPS
- Heparan sulfate/heparin (HS-GAG) metabolism
- Keratan sulfate/keratin metabolism
- Hyaluronan metabolism
- Chondroitin sulfate/dermatan sulfate metabolism

Participating genes (sub-pathways included) (16): DDB_G0268074, DDB_G0270636, DDB_G0276625, DDB_G0276663, DDB_G0279943, DDB_G0287365, DDB_G0288289, abcC8, glb1, hexa1, hexa2, hexb1, hexb2, nagE, naglu, slc35b2